A KEGG organism pathway
Organism: Cyanidioschyzon merolae (Eukaryotes > Plants > Red algae > Bangiophyceae)
The steps and any description are KEGG's general ones. This genome's genes are matched to them by orthology.

Reaction sequence 1:
Step 1: D-Ribulose 1,5-bisphosphate => 2-Phosphoglycolate + 3-Phospho-D-glycerate. D-Ribulose 1,5-bisphosphate + Oxygen <=> 3-Phospho-D-glycerate + 2-Phosphoglycolate (R03140, EC 4.1.1.39). Catalysed by ribulose-bisphosphate carboxylase large chain: rbcL (CymeCp013); ribulose-bisphosphate carboxylase small chain: rbcS (CymeCp014).
Step 2: 2-Phosphoglycolate => Glycolate. 2-Phosphoglycolate + H2O <=> Glycolate + Orthophosphate (R01334, EC 3.1.3.18). Catalysed by phosphoglycolate phosphatase: CYME_CMR421C.
Step 3: Glycolate + Oxygen <=> Glyoxylate + Hydrogen peroxide (R00475, EC 1.1.3.15). Catalysed by (S)-2-hydroxy-acid oxidase: CYME_CMQ436C.
Step 4: Hydrogen peroxide => Oxygen. 2 Hydrogen peroxide <=> Oxygen + 2 H2O (R00009, EC 1.11.1.6). Catalysed by catalase: CYME_CMI050C.
Step 5: From the product of step 3: Glyoxylate + L-Glutamate => 2-Oxoglutarate + Glycine. Glycine + 2-Oxoglutarate <=> Glyoxylate + L-Glutamate (R00372, EC 2.6.1.44). Catalysed by alanine-glyoxylate transaminase / serine-glyoxylate transaminase / serine-pyruvate transaminase: CYME_CMS429C.
  Alternative to step 5: Glyoxylate => Glycine. L-Alanine + Glyoxylate <=> Pyruvate + Glycine (R00369, EC 2.6.1.44). Catalysed by alanine-glyoxylate transaminase / serine-glyoxylate transaminase / serine-pyruvate transaminase: CYME_CMS429C.
Step 6: Glycine => L-Serine. 5,10-Methylenetetrahydrofolate + Glycine + H2O <=> Tetrahydrofolate + L-Serine (R00945, EC 2.1.2.1). Catalysed by glycine hydroxymethyltransferase: CYME_CMI091C, CYME_CMN332C, CYME_CMO142C.
Step 7: L-Serine + Glyoxylate <=> Hydroxypyruvate + Glycine (R00588, EC 2.6.1.45). Catalysed by alanine-glyoxylate transaminase / serine-glyoxylate transaminase / serine-pyruvate transaminase: CYME_CMS429C.
Step 8: Hydroxypyruvate => D-Glycerate. D-Glycerate + NAD+ <=> Hydroxypyruvate + NADH + H+ (R01388, EC 1.1.1.29, 1.1.1.81). Catalysed by glyoxylate/hydroxypyruvate reductase: CYME_CMQ289C; glycerate dehydrogenase: CYME_CMS425C. Alternatively: D-Glycerate + NADP+ <=> Hydroxypyruvate + NADPH + H+ (R01392, EC 1.1.1.79, 1.1.1.81). Catalysed by glyoxylate/hydroxypyruvate reductase: CYME_CMQ289C; glyoxylate/succinic semialdehyde reductase: CYME_CMJ086C.
Step 9: D-Glycerate => 3-Phospho-D-glycerate. ATP + D-Glycerate <=> ADP + 3-Phospho-D-glycerate (R01514, EC 2.7.1.31). Catalysed by D-glycerate 3-kinase: CYME_CMK141C.
Step 10: From the product of step 7: Glycine => Ammonia. Glycine + Tetrahydrofolate + NAD+ <=> 5,10-Methylenetetrahydrofolate + Ammonia + CO2 + NADH + H+ (R01221, EC 1.4.1.27). Catalysed by glycine cleavage system P protein (glycine dehydrogenase): CYME_CMR282C; dihydrolipoyl dehydrogenase: CYME_CMM299C, CYME_CMQ234C; glycine cleavage system T protein (aminomethyltransferase): CYME_CMG086C; glycine cleavage system H protein: CYME_CMF098C.

Reaction sequence 2 (genes listed for only part of it):
Step 1: Acetyl-CoA + Oxaloacetate <=> Citrate. Citrate + CoA <=> Acetyl-CoA + H2O + Oxaloacetate (R00351, EC 2.3.3.1). Catalysed by citrate synthase: CYME_CMA040C, CYME_CMJ293C, CYME_CMM068C, CYME_CMQ191C.
Step 2: Citrate <=> cis-Aconitate. Citrate <=> cis-Aconitate + H2O (R01325, EC 4.2.1.3). Catalysed by aconitate hydratase: CYME_CMT561C.
Step 3: cis-Aconitate <=> Isocitrate. Isocitrate <=> cis-Aconitate + H2O (R01900, EC 4.2.1.3). Catalysed by aconitate hydratase: CYME_CMT561C.
Step 4: Isocitrate => Glyoxylate. Reaction R00479. No gene is listed for this step.
Step 5: Acetyl-CoA + Glyoxylate => (S)-Malate. Reaction R00472 or R00473 then R10612. No gene is listed for this step.
Step 6: (S)-Malate <=> Oxaloacetate. (S)-Malate + NAD+ <=> Oxaloacetate + NADH + H+ (R00342, EC 1.1.1.37). Catalysed by malate dehydrogenase: CYME_CMP193C, CYME_CMT611C.

Further reactions:
  Acetyl-CoA => Acetoacetyl-CoA. 2 Acetyl-CoA <=> CoA + Acetoacetyl-CoA (R00238, EC 2.3.1.9). Catalysed by acetyl-CoA C-acetyltransferase: CYME_CMA042C, CYME_CME087C.
  Propanoyl-CoA => (S)-Methylmalonyl-CoA. ATP + Propanoyl-CoA + HCO3- <=> ADP + Orthophosphate + (S)-Methylmalonyl-CoA (R01859, EC 6.4.1.3). Catalysed by propionyl-CoA carboxylase alpha subunit: CYME_CMN243C; propionyl-CoA carboxylase beta subunit: CYME_CMM132C.
  Glycolate <=> Glyoxylate. Glycolate + NADP+ <=> Glyoxylate + NADPH + H+ (R00465, EC 1.1.1.79). Catalysed by glyoxylate/hydroxypyruvate reductase: CYME_CMQ289C; glyoxylate/succinic semialdehyde reductase: CYME_CMJ086C.
  Glycolate <=> Glyoxylate. Glycolate + NAD+ <=> Glyoxylate + NADH + H+ (R00717, EC 1.1.1.29). Catalysed by glycerate dehydrogenase: CYME_CMS425C.
  L-Glutamate => L-Glutamine. ATP + L-Glutamate + Ammonia <=> ADP + Orthophosphate + L-Glutamine (R00253, EC 6.3.1.2). Catalysed by glutamine synthetase: CYME_CMI233C.
  L-Glutamine + 2-Oxoglutarate => L-Glutamate. 2 L-Glutamate + 2 Oxidized ferredoxin <=> L-Glutamine + 2-Oxoglutarate + 2 Reduced ferredoxin + 2 H+ (R00021, EC 1.4.7.1). Catalysed by glutamate synthase (ferredoxin): gltB (CymeCp051).
  Acetate => Acetyl-CoA. ATP + Acetate + CoA <=> AMP + Diphosphate + Acetyl-CoA (R00235, EC 6.2.1.1). Catalysed by acetyl-CoA synthetase: CYME_CMK098C.

Compounds on the reference map, across all species:
Oxygen; CO2; Ammonia; Pyruvate; Acetyl-CoA; L-Glutamate; 2-Oxoglutarate; Hydrogen peroxide; Acetate; Oxaloacetate; Glycine; Succinate; Glyoxylate; L-Aspartate; Formate; L-Glutamine; L-Serine; Succinyl-CoA; Propanoyl-CoA; Glycerone phosphate; Butanoyl-CoA; (S)-Malate; Citrate; Glycolate; Hydroxypyruvate; 3-Phospho-D-glycerate; Oxalate; D-Glycerate; Glycolaldehyde; Isocitrate; Oxalyl-CoA; Acetoacetyl-CoA; cis-Aconitate; meso-Tartaric acid; 2-Phospho-D-glycerate; (S)-Methylmalonyl-CoA; Formyl-CoA; Crotonoyl-CoA; Pentanoyl-CoA; (R,R)-Tartaric acid; Dihydroxyfumarate; 2-Phosphoglycolate; 4-Hydroxy-2-oxoglutarate; 2-Hydroxy-3-oxopropanoate; D-Ribulose 1,5-bisphosphate; (R)-Methylmalonyl-CoA; Ethylene glycol; Mesaconate; 3-Ethylmalate; 3-Oxalomalate; 3-Propylmalate; Formyl phosphate; 2-Hydroxy-3-oxoadipate; 2-Hydroxy-3-oxosuccinate; trans-2,3-Epoxysuccinate; (R)-3-Hydroxybutanoyl-CoA; L-threo-3-Methylaspartate; L-Malyl-CoA; Iminoaspartate; L-erythro-3-Methylmalyl-CoA; 2-Methylfumaryl-CoA; N-Formylderivatives; (2S)-Ethylmalonyl-CoA; (2S)-Methylsuccinyl-CoA; D-erythro-3-Hydroxyaspartate; (2R)-Ethylmalonyl-CoA; D-Ribulose 1-phosphate

Name of this pathway: Glyoxylate and dicarboxylate metabolism - Cyanidioschyzon merolae
KEGG pathway cme00630
Class: Metabolism > Carbohydrate metabolism

Modules complete in this genome:
  Glycine cleavage system (M00621)
  Photorespiration (M00532)

Related pathways:
  Glycolysis / Gluconeogenesis; Citrate cycle (TCA cycle); Pentose phosphate pathway; Ascorbate and aldarate metabolism; Fatty acid degradation; Purine metabolism; Alanine, aspartate and glutamate metabolism; Glycine, serine and threonine metabolism; Cysteine and methionine metabolism; Pyruvate metabolism; Carbon fixation by Calvin cycle; Vitamin B6 metabolism; Nitrogen metabolism
